Siroheme biosynthesis in Aspergillus turcosus

Class: Porphyrin-containing compound metabolism. Proteins placed by automatic annotation (unreviewed entries).

Sub-pathway: sirohydrochlorin from precorrin-2
Step 1 of 1: precorrin-2 dehydrogenase (EC 1.3.1.76). Genes: CFD26_107104 (A0A421D8K2)
  precorrin-2 + NAD(+) = sirohydrochlorin + NADH + 2 H(+) [RHEA:15613]
